Organism: Meleagris gallopavo. Proteins placed by automatic annotation (unreviewed entries).

Sub-pathway: D-fructose 6-phosphate from N-acetylneuraminate
Step 4 of 5: N-acetylglucosamine-6-phosphate deacetylase (EC 3.5.1.25). Genes: AMDHD2 (G1NCA8)
  N-acetyl-D-glucosamine 6-phosphate + H2O = D-glucosamine 6-phosphate + acetate [RHEA:22936]

Pathway: N-acetylneuraminate degradation (amino-sugar metabolism) in Meleagris gallopavo.
